L-tryptophan biosynthesis in Sandarakinorhabdus fusca

Class: Amino-acid biosynthesis. Proteins placed by automatic annotation (unreviewed entries).

Sub-pathway: L-tryptophan from chorismate
Step 1 of 5: anthranilate synthase (EC 4.1.3.27). Genes: trpE (F3168_03605, A0A7C9KW31)
  chorismate + L-glutamine = anthranilate + pyruvate + L-glutamate + H(+) [RHEA:21732]
Step 2 of 5: anthranilate phosphoribosyltransferase (EC 2.4.2.18). Genes: trpD (F3168_03630, A0A7C9LF06)
  N-(5-phospho-beta-D-ribosyl)anthranilate + diphosphate = 5-phospho-alpha-D-ribose 1-diphosphate + anthranilate [RHEA:11768]
Step 3 of 5: phosphoribosylanthranilate isomerase (EC 5.3.1.24). Genes: trpF (F3168_11475, A0A7C9GPY6), trpF (F3168_01425, A0A7C9KKX6)
  N-(5-phospho-beta-D-ribosyl)anthranilate = 1-(2-carboxyphenylamino)-1-deoxy-D-ribulose 5-phosphate [RHEA:21540]
Step 4 of 5: indole-3-glycerol-phosphate synthase (EC 4.1.1.48). Genes: trpC (F3168_03635, A0A7C9KXZ9)
  1-(2-carboxyphenylamino)-1-deoxy-D-ribulose 5-phosphate + H(+) = (1S,2R)-1-C-(indol-3-yl)glycerol 3-phosphate + CO2 + H2O [RHEA:23476]
Step 5 of 5: tryptophan synthase (EC 4.2.1.20). Genes: trpB (F3168_11480, A0A7C9GVZ7), trpA (F3168_11485, A0A7C9KJ79)
  (1S,2R)-1-C-(indol-3-yl)glycerol 3-phosphate + L-serine = D-glyceraldehyde 3-phosphate + L-tryptophan + H2O [RHEA:10532]
